Bacillus velezensis FJAT-52631

Carbohydrate-active enzymes of this genome, by CAZy family (locus or protein name [GenBank protein]).
Taxonomy ID: 492670
Lineage: cellular organisms; Bacteria; Bacillati; Bacillota; Bacilli; Caryophanales; Bacillaceae; Bacillus; Bacillus subtilis group; Bacillus amyloliquefaciens group
Glycoside Hydrolases (GH) in 40 proteins; GlycosylTransferases (GT) in 41 proteins; Polysaccharide Lyases (PL) in 3 proteins; Carbohydrate Esterases (CE) in 8 proteins; Auxiliary Activitys (AA) in 1 proteins; Carbohydrate-Binding Modules (CBM) in 17 proteins

GH1
  F9286_09925 [QFS24952.1]
  F9286_18495 [QFS26514.1]
  F9286_06120 (LacG) [QFS24232.1]
  F9286_01825 (fragment) [QFS23475.1]
GH3
  F9286_01065 [QFS23345.1]
GH4
  F9286_14050 (MelA) [QFS25712.1]
  F9286_18420 [QFS26500.1]
  F9286_04155 [QFS23884.1]
GH5+CBM3
  F9286_09295 [QFS24835.1]
GH11
  F9286_17460 (XynA) [QFS26321.1]
GH13
  F9286_14585 [QFS25788.1]
  F9286_16450 [QFS26128.1]
  F9286_01580 [QFS23430.1]
  F9286_03945 (TreC) [QFS23844.1]
GH16
  F9286_18670 [QFS26546.1]
GH23
  F9286_09675 [QFS24906.1]
  F9286_05840 [QFS24180.1]
GH26
  F9286_18510 [QFS26516.1]
GH30
  F9286_09920 [QFS24951.1]
  F9286_09315 [QFS24839.1]
GH32
  F9286_19380 [QFS26665.1]
  F9286_18190 [QFS26457.1]
  F9286_16425 [QFS26123.1]
GH43
  F9286_13345 [QFS25582.1]
  F9286_18755 [QFS26557.1]
GH43+CBM6
  F9286_09320 [QFS24840.1]
GH43+CBM91
  F9286_08920 [QFS24767.1]
GH46
  F9286_15325 [QFS25927.1]
GH51
  F9286_13300 [QFS25574.1]
  F9286_13195 [QFS25555.1]
GH53
  F9286_06090 [QFS24226.1]
GH65
  F9286_16455 [QFS26129.1]
GH68
  F9286_19375 [QFS26664.1]
GH73
  F9286_14500 [QFS25775.1]
  F9286_17010 [QFS26236.1]
GH126
  F9286_02270 [QFS23559.1]
GH171
  F9286_01060 [QFS23344.1]
GT1
  F9286_09830 [QFS24935.1]
  F9286_06185 [QFS24245.1]
  F9286_03040 [QFS23686.1]
GT2
  F9286_10040 [QFS24972.1]
  F9286_18160 [QFS26452.1]
  F9286_16330 [QFS26108.1]
  F9286_18130 [QFS26447.1]
  F9286_16315 [QFS26105.1]
  F9286_17035 [QFS26241.1]
  F9286_16910 [QFS26216.1]
  F9286_16990 [QFS26232.1]
  F9286_16305 [QFS26103.1]
  F9286_03770 [QFS23811.1]
  F9286_06565 [QFS24318.1]
  F9286_03735 [QFS23804.1]
  F9286_06695 [QFS24344.1]
  F9286_02285 [QFS23562.1]
  F9286_04320 [QFS23915.1]
GT4
  F9286_10565 (BshA) [QFS25066.1]
  F9286_16905 [QFS26215.1]
  F9286_19320 [QFS26655.1]
  F9286_16325 [QFS26107.1]
  F9286_16930 [QFS26220.1]
  F9286_16335 [QFS26109.1]
  F9286_19305 [QFS26652.1]
GT8
  F9286_18370 [QFS26491.1]
GT26
  F9286_17000 [QFS26234.1]
GT28
  F9286_10270 [QFS25010.1]
  F9286_07750 (MurG) [QFS24542.1]
GT51
  F9286_10495 [QFS25052.1]
  F9286_14715 [QFS25813.1]
  F9286_17865 [QFS26399.1]
  F9286_05200 [QFS24062.1]
GT119
  F9286_18225 [QFS26464.1]
  F9286_07745 (SpovE) [QFS24541.1]
  F9286_17415 (FtsW) [QFS26313.1]
  F9286_07565 [QFS24506.1]
GT122
  F9286_16320 [QFS26106.1]
GTnc
  F9286_18100 [QFS26441.1]
  F9286_03730 [QFS23803.1]
  F9286_03740 [QFS23805.1]
PL1
  F9286_18690 [QFS26548.1]
  F9286_03820 [QFS23820.1]
PL9
  F9286_16755 [QFS26186.1]
CE4
  F9286_08490 [QFS24686.1]
  F9286_12300 [QFS25393.1]
  F9286_00945 (PdaB) [QFS23334.1]
  F9286_04955 [QFS24017.1]
  F9286_04050 (PdaA) [QFS23865.1]
CE7
  F9286_01740 [QFS23459.1]
CE9
  F9286_16650 (NagA) [QFS26166.1]
CE14
  F9286_10570 (Bshb1) [QFS25067.1]
AA10
  F9286_09025 [QFS24784.1]
CBM34+GH13
  F9286_16480 [QFS26134.1]
CBM50
  F9286_10835 [QFS25118.1]
  F9286_12990 [QFS25519.1]
  F9286_12850 (SafA) [QFS25493.1]
  F9286_07120 [QFS26770.1]
  F9286_06460 [QFS24298.1]
  F9286_06330 [QFS24274.1]
  F9286_06525 [QFS24310.1]
CBM50+CBM50
  F9286_09705 [QFS24911.1]
  F9286_04850 [QFS23996.1]
CBM50+CBM50+CBM50+CBM50
  F9286_09825 [QFS24934.1]
CBM50+CBM50+CBM50+CBM50+CBM50
  F9286_04820 [QFS23990.1]
CBM50+CBM50+GH18
  F9286_06745 [QFS24353.1]
  F9286_00115 [QFS23196.1]